Events associated with phagocytolytic activity of PMN cells

Organism: Dictyostelium discoideum
Source: Reactome R-DDI-8941413

Inferred computationally, by protein orthology, from the curated human pathway; names of forms and residue numbers follow that pathway's proteins.

Evidence (PubMed): 2825632, 20026664, 22881869, 25885273, 21124855, 20693294, 27050287, 2848506

Parent pathway: ROS and RNS production in phagocytes

Steps (the source gives no order; links and order are inferred where one step's product is used by another):

(1) Myeloperoxidase (MPO) binds to the bacterial cell surface
Reaction: MPO:ferriheme [phagocytic vesicle lumen] + Cell surface [plasma membrane] -> MPO:ferriheme:bacterial cell surface [phagocytic vesicle lumen]
Where:
  MPO:ferriheme = complex of 2 ferriheme, MPO dimer
  ferriheme = ferriheme b(1-)
  MPO dimer = complex of 2 poxA(165-278), 2 poxA(279-745)
  MPO:ferriheme:bacterial cell surface = complex of MPO:ferriheme, Cell surface
Evidence (PubMed): 3032796, 206633, 10519157, 17074761
Leads to: step 2

(2) Membrane-bound myeloperoxidase (MPO) produces hypochlorous acid (HOCl)
Reaction: H2O2 + H+ + Cl- -> HOCl + H2O
Location: phagocytic vesicle lumen
Catalyst: MPO:ferriheme:bacterial cell surface, peroxidase activity (active unit: MPO:ferriheme) (EC 1.11.1.7)
Where:
  HOCl = hypochlorous acid
Evidence (PubMed): 225142, 3032796, 21297906, 206633, 17074761, 22348603, 10519157, 7866270, 10766826

(3) Lactoperoxidase (LPO) produces OSCN-
Reaction: H2O2 + SCN(-) -> H2O + OSCN-
Location: extracellular region
Catalyst: LPO:ferriheme, peroxidase activity (EC 1.11.1.7)
Where:
  SCN(-) = thiocyanate
  OSCN- = hypothiocyanous acid
  LPO:ferriheme = complex of ferriheme, poxA(81-712)
Evidence (PubMed): 10715594, 17534531, 19358684, 348097, 12626341, 265188, 25309750, 352945, 21062738, 16111647, 15677770, 18331199, 19905977, 16288970, 15894800, 3349029, 19589149, 21621190, 396883, 18191143, 8120219, 18809743, 24049667

(4) Myeloperoxidase (MPO) catalyzes oxidation of nitrite to nitrogen dioxide
Reaction: H2O2 + 2 H+ + 2 NO2- -> 2 NO2 + 2 H2O
Location: phagocytic vesicle lumen
Catalyst: MPO:ferriheme, peroxidase activity (active unit: MPO dimer) (EC 1.11.1.7)
Where:
  NO2- = nitrite
  NO2 = nitrogen dioxide
Evidence (PubMed): 9065416, 19402211, 21297906, 9705211, 10777476, 9450756, 7510950

(5) Myeloperoxidase (MPO) produces hypochlorous acid (HOCl)
Reaction: H2O2 + H+ + Cl- -> HOCl + H2O
Location: phagocytic vesicle lumen
Catalyst: MPO:ferriheme, peroxidase activity (active unit: MPO dimer) (EC 1.11.1.7)
Evidence (PubMed): 23066164, 9348429, 21297906, 22348603, 7866270, 10766826, 29506649, 225142, 30135208, 29055823, 15865436, 17074761, 11733505, 17506554

Members (1): poxA